Organism: Sorghum bicolor
Source: MapMan bin assignment (PLAZA 5.0)

Architectural protein (7):
- LOC8060145 (high mobility group B protein 14)
- LOC8067050 (high mobility group B protein 7)
- LOC110434397 (HMG1/2-like protein)
- LOC8084502 (high mobility group B protein 15)
- LOC110432329 (HMG1/2-like protein)
- LOC110431028 (DNA-binding protein MNB1B)
- LOC8078357 (high mobility group B protein 6)

MapMan bin: Chromatin organisation > chromatin structure > DNA bending
Identifier: 12.1.3
Parent bin: Chromatin organisation > chromatin structure
Child terms with annotated genes: Chromatin organisation > chromatin structure > DNA bending > architectural protein (HMG-B) (7)
